# Pyrimidine metabolism - Campylobacter avium
KEGG pathway cavi00240
Organism: Campylobacter avium (Prokaryotes > Bacteria > Campylobacterota > Campylobacter)
The steps and any description are KEGG's general ones. This genome's genes are matched to them by orthology.
Class: Metabolism > Nucleotide metabolism

Pyrimidine ribonucleotide biosynthesis, UMP => UDP/UTP,CDP/CTP (module M00052, complete in this genome):
Step 1: UMP <=> UDP. ATP + UMP <=> ADP + UDP (R00158, EC 2.7.4.22). Catalysed by uridylate kinase: pyrH (CAV_1290).
Step 2: UDP <=> UTP. ATP + UDP <=> ADP + UTP (R00156, EC 2.7.4.6). Catalysed by nucleoside-diphosphate kinase: ndk (CAV_0702).
Step 3: UTP => CTP. ATP + UTP + Ammonia <=> ADP + Orthophosphate + CTP (R00571, EC 6.3.4.2). Catalysed by CTP synthase: pyrG (CAV_1669). Alternatively: ATP + UTP + L-Glutamine + H2O <=> ADP + Orthophosphate + CTP + L-Glutamate (R00573, EC 6.3.4.2). Catalysed by CTP synthase: pyrG.
Step 4: CTP <=> CDP. ATP + CDP <=> ADP + CTP (R00570, EC 2.7.4.6). Catalysed by nucleoside-diphosphate kinase: ndk.

Deoxyribonucleotide biosynthesis, ADP/GDP/CDP/UDP => dATP/dGTP/dCTP/dUTP (module M00053, complete in this genome):
Step 1: ADP => dADP. dADP + Thioredoxin disulfide + H2O <=> Thioredoxin + ADP (R02017, EC 1.17.4.1). Catalysed by ribonucleoside-diphosphate reductase alpha chain: nrdA (CAV_0028); ribonucleoside-diphosphate reductase beta chain: nrdB (CAV_1454).
Step 2: dADP => dATP. ATP + dADP <=> ADP + dATP (R01137, EC 2.7.4.6). Catalysed by nucleoside-diphosphate kinase: ndk.
Step 3: New starting compound: GDP => dGDP. dGDP + Thioredoxin disulfide + H2O <=> GDP + Thioredoxin (R02019, EC 1.17.4.1). Catalysed by ribonucleoside-diphosphate reductase alpha chain: nrdA; ribonucleoside-diphosphate reductase beta chain: nrdB.
Step 4: dGDP => dGTP. ATP + dGDP <=> ADP + dGTP (R01857, EC 2.7.4.6). Catalysed by nucleoside-diphosphate kinase: ndk.
Step 5: New starting compound: CDP => dCDP. dCDP + Thioredoxin disulfide + H2O <=> Thioredoxin + CDP (R02024, EC 1.17.4.1). Catalysed by ribonucleoside-diphosphate reductase alpha chain: nrdA; ribonucleoside-diphosphate reductase beta chain: nrdB.
Step 6: dCDP <=> dCTP. ATP + dCDP <=> ADP + dCTP (R02326, EC 2.7.4.6). Catalysed by nucleoside-diphosphate kinase: ndk.
Step 7: New starting compound: UDP => dUDP. dUDP + Thioredoxin disulfide + H2O <=> Thioredoxin + UDP (R02018, EC 1.17.4.1). Catalysed by ribonucleoside-diphosphate reductase alpha chain: nrdA; ribonucleoside-diphosphate reductase beta chain: nrdB.
Step 8: dUDP <=> dUTP. ATP + dUDP <=> ADP + dUTP (R02331, EC 2.7.4.6). Catalysed by nucleoside-diphosphate kinase: ndk.

De novo pyrimidine biosynthesis, glutamine (+ PRPP) => UMP (module M00051, partly present):
Step 1: L-Glutamine => Carbamoyl phosphate. 2 ATP + L-Glutamine + HCO3- + H2O <=> 2 ADP + Orthophosphate + L-Glutamate + Carbamoyl phosphate (R00575, EC 6.3.5.5). Catalysed by carbamoyl-phosphate synthase large subunit: carB (CAV_1653); carbamoyl-phosphate synthase small subunit: carA (CAV_0158).
Step 2: Carbamoyl phosphate => N-Carbamoyl-L-aspartate. Carbamoyl phosphate + L-Aspartate <=> Orthophosphate + N-Carbamoyl-L-aspartate (R01397, EC 2.1.3.2). Catalysed by aspartate carbamoyltransferase catalytic subunit: pyrB (CAV_1072).
Step 3: N-Carbamoyl-L-aspartate <=> (S)-Dihydroorotate. (S)-Dihydroorotate + H2O <=> N-Carbamoyl-L-aspartate (R01993, EC 3.5.2.3). Catalysed by dihydroorotase: CAV_1140, pyrC (CAV_1472).
Step 4: (S)-Dihydroorotate <=> Orotate. (S)-Dihydroorotate + Quinone <=> Orotate + Hydroquinone (R01868, EC 1.3.5.2). Catalysed by dihydroorotate dehydrogenase: pyrD (CAV_0646).
Step 5: Orotate + 5-Phospho-alpha-D-ribose 1-diphosphate <=> Orotidine 5'-phosphate. Orotidine 5'-phosphate + Diphosphate <=> Orotate + 5-Phospho-alpha-D-ribose 1-diphosphate (R01870, EC 2.4.2.10). Catalysed by orotate phosphoribosyltransferase: pyrE (CAV_1456).
Step 6: Orotidine 5'-phosphate => UMP. Orotidine 5'-phosphate <=> UMP + CO2 (R00965, EC 4.1.1.23). Catalysed by orotidine-5'-phosphate decarboxylase: pyrF (CAV_1509).

Pyrimidine deoxyribonucleotide biosynthesis, UDP => dTTP (module M00938, partly present):
Step 1: UDP => dUDP. Reaction R02018 (nrdA, nrdB), as in step 7 of module M00053.
Step 2: dUDP <=> dUTP. Reaction R02331 (ndk), as in step 8 of module M00053.
Step 3: dUTP => dUMP. Reaction R02100. No gene is listed for this step.
Step 4: dUMP => dTMP. 5,10-Methylenetetrahydrofolate + dUMP + NADPH + H+ <=> Tetrahydrofolate + dTMP + NADP+ (R06613, EC 2.1.1.148). Catalysed by thymidylate synthase (FAD): thyX (CAV_1668).
Step 5: dTMP => dTDP. ATP + dTMP <=> ADP + dTDP (R02094, EC 2.7.4.9). Catalysed by dTMP kinase: tmk (CAV_1050).
Step 6: dTDP <=> dTTP. ATP + dTDP <=> ADP + dTTP (R02093, EC 2.7.4.6). Catalysed by nucleoside-diphosphate kinase: ndk.

Further reactions:
* 3-Oxopropanoate => 3-Hydroxypropanoate. 3-Hydroxypropanoate + NADP+ <=> 3-Oxopropanoate + NADPH + H+ (R09289, EC 1.1.1.-). Catalysed by 3-hydroxy acid dehydrogenase / malonic semialdehyde reductase: CAV_0482.
* UMP => Uridine. UMP + H2O <=> Uridine + Orthophosphate (R00963, EC 3.1.3.5). Catalysed by 5'/3'-nucleotidase: surE (CAV_0109).
* dUMP => dUDP. ATP + dUMP <=> ADP + dUDP (R02098, EC 2.7.4.9). Catalysed by dTMP kinase: tmk.
* dUMP => Deoxyuridine. dUMP + H2O <=> Deoxyuridine + Orthophosphate (R02102, EC 3.1.3.5). Catalysed by 5'/3'-nucleotidase: surE.
* dTMP => Thymidine. dTMP + H2O <=> Thymidine + Orthophosphate (R01569, EC 3.1.3.5). Catalysed by 5'/3'-nucleotidase: surE.
* CMP => Cytidine. CMP + H2O <=> Cytidine + Orthophosphate (R00511, EC 3.1.3.5). Catalysed by 5'/3'-nucleotidase: surE.
* dCMP => Deoxycytidine. dCMP + H2O <=> Deoxycytidine + Orthophosphate (R01664, EC 3.1.3.5). Catalysed by 5'/3'-nucleotidase: surE.
* 2'-Deoxy-5-hydroxymethylcytidine-5'-diphosphate => 2'-Deoxy-5-hydroxymethylcytidine-5'-triphosphate. 2'-Deoxy-5-hydroxymethylcytidine-5'-diphosphate + ATP <=> 2'-Deoxy-5-hydroxymethylcytidine-5'-triphosphate + ADP (R00139, EC 2.7.4.6). Catalysed by nucleoside-diphosphate kinase: ndk.
* dCTP => dUTP. dCTP + H2O <=> dUTP + Ammonia (R02325, EC 3.5.4.13). Catalysed by dCTP deaminase: dcd (CAV_1204).
* 3'-UMP => Uridine. 3'-UMP + H2O <=> Uridine + Orthophosphate (R01877, EC 3.1.3.6). Catalysed by 5'/3'-nucleotidase: surE.
* 3'-CMP => Cytidine. 3'-CMP + H2O <=> Cytidine + Orthophosphate (R02370, EC 3.1.3.6). Catalysed by 5'/3'-nucleotidase: surE.

Modules complete in this genome:
* Pyrimidine ribonucleotide biosynthesis, UMP => UDP/UTP,CDP/CTP (M00052)
* Deoxyribonucleotide biosynthesis, ADP/GDP/CDP/UDP => dATP/dGTP/dCTP/dUTP (M00053)
